Organism: Marinobacter oulmenensis. Proteins placed by automatic annotation (unreviewed entries).

Sub-pathway: CDP-diacylglycerol from sn-glycerol 3-phosphate
Step 1 of 3: glycerol-3-phosphate 1-O-acyltransferase (EC 2.3.1.15). Genes: plsB (HNR38_001971, A0A840U929)
  sn-glycerol 3-phosphate + an acyl-CoA = a 1-acyl-sn-glycero-3-phosphate + CoA [RHEA:15325]
Step 2 of 3: 1-acylglycerol-3-phosphate O-acyltransferase (EC 2.3.1.51). Genes: HNR38_000080 (A0A840U403)
  a 1-acyl-sn-glycero-3-phosphate + an acyl-CoA = a 1,2-diacyl-sn-glycero-3-phosphate + CoA [RHEA:19709]
Step 3 of 3: phosphatidate cytidylyltransferase (EC 2.7.7.41). Genes: HNR38_003102 (A0A840UJX8)
  a 1,2-diacyl-sn-glycero-3-phosphate + CTP + H(+) = a CDP-1,2-diacyl-sn-glycerol + diphosphate [RHEA:16229]

Pathway: CDP-diacylglycerol biosynthesis (phospholipid metabolism) in Marinobacter oulmenensis.
